Protein neddylation in Phytophthora rubi

Class: Protein modification. Proteins placed by automatic annotation (unreviewed entries).

Other members. Genes: PR003_g12004 (A0A6A3MLX0), PR003_g20883 (A0A6A3NGH6)
